Organism: Pontibacter virosus. Proteins placed by automatic annotation (unreviewed entries).

Sub-pathway: glutaryl-CoA from L-lysine
Step 6 of 6: dihydrolipoyllysine-residue succinyltransferase (EC 2.3.1.61). Genes: C8E01_12331 (A0A2U1ALD4)
  N(6)-[(R)-dihydrolipoyl]-L-lysyl-[protein] + succinyl-CoA = N(6)-[(R)-S(8)-succinyldihydrolipoyl]-L-lysyl-[protein] + CoA [RHEA:15213]

Pathway: L-lysine degradation via saccharopine pathway (amino-acid degradation) in Pontibacter virosus.
